One subsystem of Path2Models BMID000000141258, a genome-scale metabolic model of Ustilago maydis (strain 521 / FGSC 9021): 31 reactions and 20 genes.
The model assigns no subsystems; reactions are grouped by the KEGG pathway of their KEGG reaction, so a group may be only a fragment of its pathway. Arrows are two-way because the pipeline did not curate directions.

1. (S)-3-Hydroxyhexadecanoyl-CoA hydro-lyase, EC 4.2.1.17, 4.2.1.74
   H2O + (E)-hexadec-2-enoyl-CoA <=> (S)-3-hydroxypalmitoyl-CoA  (intracellular)
   Genes: UM04973_1

2. (S)-3-Hydroxyhexadecanoyl-CoA:NAD+ oxidoreductase, EC 1.1.1.211, 1.1.1.35
   H(+) + NADH(2-) + 3-oxopalmitoyl-CoA(4-) <=> NAD(+) + (S)-3-hydroxypalmitoyl-CoA  (intracellular)
   Genes: UM01099_1 or UM03275_1

3. (S)-hydroxydecanoyl-CoA:NAD+ oxidoreductase, EC 1.1.1.211, 1.1.1.35
   H(+) + NADH(2-) + 3-oxodecanoyl-CoA <=> (S)-3-hydroxydecanoyl-CoA + NAD(+)  (intracellular)
   Genes: UM01099_1 or UM03275_1

4. (S)-Hydroxydecanoyl-CoA hydro-lyase, EC 4.2.1.17, 4.2.1.74
   H2O + trans-dec-2-enoyl-CoA <=> (S)-3-hydroxydecanoyl-CoA  (intracellular)
   Genes: UM04973_1

5. (S)-hydroxyoctanoyl-CoA:NAD+ oxidoreductase, EC 1.1.1.211, 1.1.1.35
   H(+) + NADH(2-) + 3-oxooctanoyl-CoA <=> (S)-3-hydroxyoctanoyl-CoA + NAD(+)  (intracellular)
   Genes: UM01099_1 or UM03275_1

6. (S)-Hydroxyoctanoyl-CoA hydro-lyase, EC 4.2.1.17, 4.2.1.74
   H2O + trans-oct-2-enoyl-CoA <=> (S)-3-hydroxyoctanoyl-CoA  (intracellular)
   Genes: UM04973_1

7. (S)-hydroxyhexanoyl-CoA:NAD+ oxidoreductase, EC 1.1.1.211, 1.1.1.35
   H(+) + NADH(2-) + 3-oxohexanoyl-CoA <=> (S)-3-hydroxyhexanoyl-CoA + NAD(+)  (intracellular)
   Genes: UM01099_1 or UM03275_1

8. (S)-Hydroxyhexanoyl-CoA hydro-lyase, EC 4.2.1.-, 4.2.1.17, 4.2.1.74
   H2O + trans-hex-2-enoyl-CoA <=> (S)-3-hydroxyhexanoyl-CoA  (intracellular)
   Genes: UM04973_1

9. (3S)-3-Hydroxyacyl-CoA:NAD+ oxidoreductase, EC 1.1.1.211, 1.1.1.35
   H(+) + NADH(2-) + 3-oxo-fatty acyl-CoA <=> NAD(+) + (S)-3-hydroxyacyl-CoA  (intracellular)
   Genes: UM01099_1 or UM03275_1

10. (3S)-3-Hydroxyacyl-CoA hydro-lyase, EC 4.2.1.134, 4.2.1.17, 4.2.1.74
   H2O + trans-2,3-didehydroacyl-CoA <=> (S)-3-hydroxyacyl-CoA  (intracellular)
   Genes: UM00007_1 or UM04973_1

11. (S)-3-hydroxydodecanoyl-CoA:NAD+ oxidoreductase, EC 1.1.1.211, 1.1.1.35
   H(+) + NADH(2-) + 3-oxolauroyl-CoA <=> (S)-3-hydroxylauroyl-CoA + NAD(+)  (intracellular)
   Genes: UM01099_1 or UM03275_1

12. (S)-3-Hydroxydodecanoyl-CoA hydro-lyase, EC 4.2.1.17, 4.2.1.74
   H2O + trans-dodec-2-enoyl-CoA(4-) <=> (S)-3-hydroxylauroyl-CoA  (intracellular)
   Genes: UM04973_1

13. (S)-3-Hydroxytetradecanoyl-CoA:NAD+ oxidoreductase, EC 1.1.1.211, 1.1.1.35
   H(+) + NADH(2-) + 3-oxotetradecanoyl-CoA <=> (S)-3-hydroxytetradecanoyl-CoA + NAD(+)  (intracellular)
   Genes: UM01099_1 or UM03275_1

14. (S)-3-Hydroxytetradecanoyl-CoA hydro-lyase, EC 4.2.1.17, 4.2.1.74
   H2O + trans-tetradec-2-enoyl-CoA <=> (S)-3-hydroxytetradecanoyl-CoA  (intracellular)
   Genes: UM04973_1

15. myristoyl-CoA:acetylCoA C-myristoyltransferase, EC 2.3.1.155, 2.3.1.16, 2.3.1.9
   CoA + 3-oxopalmitoyl-CoA(4-) <=> acetyl-CoA(4-) + myristoyl-CoA(4-)  (intracellular)
   Genes: UM03298_1 or UM02715_1

16. Lauroyl-CoA:acetyl-CoA C-acyltransferase, EC 2.3.1.155, 2.3.1.16, 2.3.1.9
   CoA + 3-oxotetradecanoyl-CoA <=> acetyl-CoA(4-) + lauroyl-CoA(4-)  (intracellular)
   Genes: UM03298_1 or UM02715_1

17. Decanoyl-CoA:acetyl-CoA C-acyltransferase, EC 2.3.1.155, 2.3.1.16, 2.3.1.9
   CoA + 3-oxolauroyl-CoA <=> acetyl-CoA(4-) + decanoyl-CoA  (intracellular)
   Genes: UM03298_1 or UM02715_1

18. Octanoyl-CoA:acetyl-CoA C-acyltransferase, EC 2.3.1.155, 2.3.1.16, 2.3.1.9
   CoA + 3-oxodecanoyl-CoA <=> acetyl-CoA(4-) + octanoyl-CoA(4-)  (intracellular)
   Genes: UM03298_1 or UM02715_1

19. Hexanoyl-CoA:acetyl-CoA C-acyltransferase, EC 2.3.1.155, 2.3.1.16, 2.3.1.9
   CoA + 3-oxooctanoyl-CoA <=> acetyl-CoA(4-) + hexanoyl-CoA  (intracellular)
   Genes: UM03298_1 or UM02715_1

20. butanoyl-CoA:acetyl-CoA C-butanoyltransferase, EC 2.3.1.155, 2.3.1.16, 2.3.1.9
   CoA + 3-oxohexanoyl-CoA <=> acetyl-CoA(4-) + butanoyl-CoA  (intracellular)
   Genes: UM03298_1 or UM03571_1 or UM02715_1

21. Acyl-CoA:acetyl-CoA C-acyltransferase, EC 2.3.1.16
   CoA + 3-oxo-fatty acyl-CoA <=> acetyl-CoA(4-) + acyl-CoA  (intracellular)
   Genes: UM03298_1

22. acyl-CoA:NADP+ 2-oxidoreductase, EC 1.3.1.37, 1.3.1.38, 1.3.1.8, 1.3.1.93
   H(+) + trans-2,3-didehydroacyl-CoA + NADPH <=> acyl-CoA + NADP(+)  (intracellular)
   Genes: UM03622_1

23. long-chain fatty-acyl-CoA hydrolase, EC 3.1.2.2
   H2O + acyl-CoA <=> CoA + oleate  (intracellular)
   Genes: UM00334_1

24. (3R)-3-Hydroxyacyl-CoA:NADP+ oxidoreductase, EC 1.1.1.330, 1.1.1.36
   H(+) + NADPH + 3-oxo-fatty acyl-CoA <=> NADP(+) + (R)-3-hydroxyacyl-CoA  (intracellular)
   Genes: UM04441_1

25. hexadecanoyl-CoA:NADP+ trans-2-oxidoreductase, EC 1.3.1.38, 1.3.1.8
   H(+) + (E)-hexadec-2-enoyl-CoA + NADPH <=> NADP(+) + palmitoyl-CoA  (intracellular)
   Genes: UM00694_1 or UM01049_1 or UM01966_1 or UM02208_1 or UM04324_1 or UM06400_1

26. trans-Tetradec-2-enoyl-CoA reductase, EC 1.3.1.38, 1.3.1.8
   H(+) + NADPH + trans-tetradec-2-enoyl-CoA <=> myristoyl-CoA(4-) + NADP(+)  (intracellular)
   Genes: UM00694_1 or UM01049_1 or UM01966_1 or UM02208_1 or UM04324_1 or UM06400_1

27. trans-Dodec-2-enoyl-CoA reductase, EC 1.3.1.38, 1.3.1.8
   H(+) + NADPH + trans-dodec-2-enoyl-CoA(4-) <=> lauroyl-CoA(4-) + NADP(+)  (intracellular)
   Genes: UM00694_1 or UM01049_1 or UM01966_1 or UM02208_1 or UM04324_1 or UM06400_1

28. trans-Dec-2-enoyl-CoA reductase, EC 1.3.1.38, 1.3.1.8
   H(+) + trans-dec-2-enoyl-CoA + NADPH <=> decanoyl-CoA + NADP(+)  (intracellular)
   Genes: UM00694_1 or UM01049_1 or UM01966_1 or UM02208_1 or UM04324_1 or UM06400_1

29. trans-Oct-2-enoyl-CoA reductase, EC 1.3.1.38, 1.3.1.8
   H(+) + NADPH + trans-oct-2-enoyl-CoA <=> octanoyl-CoA(4-) + NADP(+)  (intracellular)
   Genes: UM00694_1 or UM01049_1 or UM01966_1 or UM02208_1 or UM04324_1 or UM06400_1

30. trans-Hex-2-enoyl-CoA reductase, EC 1.3.1.38, 1.3.1.8
   H(+) + NADPH + trans-hex-2-enoyl-CoA <=> NADP(+) + hexanoyl-CoA  (intracellular)
   Genes: UM00694_1 or UM01049_1 or UM01966_1 or UM02208_1 or UM04324_1 or UM06400_1

31. Palmitoyl-CoA hydrolase, EC 3.1.2.2, 3.1.2.22
   H2O + palmitoyl-CoA <=> H(+) + palmitate + CoA  (intracellular)
   Genes: UM05641_1 or UM00334_1 or UM03737_1 or UM04803_1 or UM05450_1

Subsystem: Fatty acid elongation